N(7)-methylguanine-tRNA biosynthesis in Polynucleobacter hirudinilacicola

Class: tRNA modification. Proteins placed by automatic annotation (unreviewed entries).

Member: tRNA (guanine(46)-N(7))-methyltransferase (EC 2.1.1.33). Genes: trmB (B6A14_02925, A0A210RZ17)
  guanosine(46) in tRNA + S-adenosyl-L-methionine = N(7)-methylguanosine(46) in tRNA + S-adenosyl-L-homocysteine [RHEA:42708]
